A KEGG organism pathway
Organism: Nonomuraea fuscirosea (Prokaryotes > Bacteria > Actinomycetota > Nonomuraea)
Derived from the reference map by orthology, which does not show that the pathway is active here.

## Reactions
- 1D-myo-Inositol 3-phosphate => myo-Inositol. 1D-myo-Inositol 3-phosphate + H2O <=> myo-Inositol + Orthophosphate (R01187, EC 3.1.3.25). Catalysed by myo-inositol-1(or 4)-monophosphatase: OIE67_07375, OIE67_09270, OIE67_13510, OIE67_27665, OIE67_43385, OIE67_43415.
- Inositol 1-phosphate => myo-Inositol. Inositol 1-phosphate + H2O <=> myo-Inositol + Orthophosphate (R01185, EC 3.1.3.25). Catalysed by myo-inositol-1(or 4)-monophosphatase: OIE67_07375, OIE67_09270, OIE67_13510, OIE67_27665, OIE67_43385, OIE67_43415.
- myo-Inositol <=> 2,4,6/3,5-Pentahydroxycyclohexanone. myo-Inositol + NAD+ <=> 2,4,6/3,5-Pentahydroxycyclohexanone + NADH + H+ (R01183, EC 1.1.1.18). Catalysed by myo-inositol 2-dehydrogenase / D-chiro-inositol 1-dehydrogenase: OIE67_54490.
- 2,4,6/3,5-Pentahydroxycyclohexanone <=> 3D-3,5/4-Trihydroxycyclohexane-1,2-dione. 2,4,6/3,5-Pentahydroxycyclohexanone <=> 3D-3,5/4-Trihydroxycyclohexane-1,2-dione + H2O (R02782, EC 4.2.1.44). Catalysed by inosose dehydratase: OIE67_36820.
- 3D-3,5/4-Trihydroxycyclohexane-1,2-dione => 5-Deoxy-D-glucuronate. 3D-3,5/4-Trihydroxycyclohexane-1,2-dione + H2O <=> 5-Deoxy-D-glucuronate (R08603, EC 3.7.1.22). Catalysed by 3D-(3,5/4)-trihydroxycyclohexane-1,2-dione acylhydrolase (decyclizing): iolD (OIE67_36865).
- 5-Deoxy-D-glucuronate <=> 2-Deoxy-5-keto-D-gluconic acid (R08503, EC 5.3.1.30). Catalysed by 5-deoxy-glucuronate isomerase: iolB (OIE67_36860).
- 2-Deoxy-5-keto-D-gluconic acid => 2-Deoxy-5-keto-D-gluconic acid 6-phosphate. 2-Deoxy-5-keto-D-gluconic acid + ATP <=> 2-Deoxy-5-keto-D-gluconic acid 6-phosphate + ADP (R05661, EC 2.7.1.92). Catalysed by 5-dehydro-2-deoxygluconokinase: iolC (OIE67_36850).
- 3-Oxopropanoate => Acetyl-CoA. 3-Oxopropanoate + CoA + NAD+ <=> Acetyl-CoA + CO2 + NADH + H+ (R00705, EC 1.2.1.18, 1.2.1.27). Catalysed by malonate-semialdehyde dehydrogenase (acetylating) / methylmalonate-semialdehyde dehydrogenase: OIE67_36530.
- 3-Oxopropanoate => Acetyl-CoA. 3-Oxopropanoate + CoA + NADP+ <=> Acetyl-CoA + CO2 + NADPH + H+ (R00706, EC 1.2.1.18). Catalysed by malonate-semialdehyde dehydrogenase (acetylating) / methylmalonate-semialdehyde dehydrogenase: OIE67_36530.
- Glycerone phosphate => D-Glyceraldehyde 3-phosphate. D-Glyceraldehyde 3-phosphate <=> Glycerone phosphate (R01015, EC 5.3.1.1). Catalysed by triosephosphate isomerase (TIM): tpiA (OIE67_12365).
- 1D-myo-Inositol 3-phosphate => 1-Phosphatidyl-1D-myo-inositol 3-phosphate. 1D-myo-Inositol 3-phosphate + CDP-diacylglycerol <=> 1-Phosphatidyl-1D-myo-inositol 3-phosphate + CMP (R13328, EC 2.7.8.-). Catalysed by phosphatidylinositol phosphate synthase: OIE67_11635.
- myo-Inositol 4-phosphate => myo-Inositol. myo-Inositol 4-phosphate + H2O <=> myo-Inositol + Orthophosphate (R01186, EC 3.1.3.25). Catalysed by myo-inositol-1(or 4)-monophosphatase: OIE67_07375, OIE67_09270, OIE67_13510, OIE67_27665, OIE67_43385, OIE67_43415.
- D-Glucose 6-phosphate <=> 1D-myo-Inositol 3-phosphate (R07324, EC 5.5.1.4). Catalysed by myo-inositol-1-phosphate synthase: OIE67_02715, OIE67_23920, OIE67_47550.
- 1D-chiro-Inositol <=> 1-Keto-D-chiro-inositol. 1D-chiro-Inositol + NAD+ <=> 1-Keto-D-chiro-inositol + NADH + H+ (R09951, EC 1.1.1.369). Catalysed by myo-inositol 2-dehydrogenase / D-chiro-inositol 1-dehydrogenase: OIE67_54490.

Name of this pathway: Inositol phosphate metabolism - Nonomuraea fuscirosea
KEGG pathway nfs00562
Class: Metabolism > Carbohydrate metabolism
